Organism: Amedibacillus dolichus. Proteins placed by automatic annotation (unreviewed entries).

Member: tRNA (guanine(46)-N(7))-methyltransferase (EC 2.1.1.33). Genes: trmB (DWZ83_04690, A0A415PHY7)
  guanosine(46) in tRNA + S-adenosyl-L-methionine = N(7)-methylguanosine(46) in tRNA + S-adenosyl-L-homocysteine [RHEA:42708]

Pathway: N(7)-methylguanine-tRNA biosynthesis (trna modification) in Amedibacillus dolichus.
